Organism: Belnapia rosea. Proteins placed by automatic annotation (unreviewed entries).

Sub-pathway: CO(2) and NH(3) from urea (urease route)
Step 1 of 1: urease (EC 3.5.1.5). Genes: ureA (SAMN04487779_1005243, A0A1G6T0I8), ureC (SAMN04487779_1005245, A0A1G6T0Z3), ureB (SAMN04487779_1005244, A0A1G6T2A8)
  urea + 2 H2O + H(+) = hydrogencarbonate + 2 NH4(+) [RHEA:20557]

Pathway: urea degradation (nitrogen metabolism) in Belnapia rosea.
